Protein translocation > mitochondrion > outer mitochondrion membrane TOM translocation system > component Tom6
Erigeron canadensis, MapMan bin assignment (PLAZA 5.0)

Identifier: 23.2.1.2
Parent bin: Protein translocation > mitochondrion > outer mitochondrion membrane TOM translocation system

Genes assigned to this bin (1):
- ECA240G4508
